Organism: Beta vulgaris
Source: MapMan bin assignment (PLAZA 5.0)

Genes assigned to this bin (1):
- EL10Ac6g14894

MapMan bin: Secondary metabolism > terpenoids > isoprenyl diphosphate biosynthesis > geranyl diphosphate synthase complex > catalytic subunit LSU/IDS11
Identifier: 9.1.3.1.1
Parent bin: Secondary metabolism > terpenoids > isoprenyl diphosphate biosynthesis > geranyl diphosphate synthase complex
